Transport, extracellular in Rathayibacter toxicus WAC3373
Subsystem of EMBL GEMs Rathayibacter toxicus WAC3373, a genome-scale metabolic model of Rathayibacter toxicus WAC3373. It holds 24 reactions and 12 genes.
The model file names no subsystems; reactions are grouped by the subsystem or pathway that their identifiers have in BiGG, VMH, KEGG or MetaCyc, so a group may be only a fragment of its pathway.

1. Acetaldehyde reversible transport (ACALDt)
   Acetaldehyde [extracellular space] <=> Acetaldehyde [cytosol]
   Genes: none (spontaneous)

2. L arganine reversible transport via proton symport (ARGt2r)
   L-Arginine [extracellular space] + H+ [extracellular space] => L-Arginine [cytosol] + H+ [cytosol]
   Genes: AYW78_RS06930 [WP_027692000_1]

3. ARGtiDF (ARGt5r)
   L-Arginine [extracellular space] <=> L-Arginine [cytosol]
   Genes: AYW78_RS01865 [WP_042734329_1]

4. Butyrate transport via proton symport, reversible (BUTt2r)
   Butyrate (n-C4:0) [extracellular space] + H+ [extracellular space] <=> Butyrate (n-C4:0) [cytosol] + H+ [cytosol]

5. Benzoate transport (diffusion) (BZt)
   Benzoate [extracellular space] <=> Benzoate [cytosol]
   Genes: none (spontaneous)

6. Choline transport via proton symport (CHLt2)
   Choline [extracellular space] + H+ [extracellular space] <=> Choline [cytosol] + H+ [cytosol]

7. CO2 transporter via diffusion (CO2t)
   CO2 [extracellular space] <=> CO2 [cytosol]
   Genes: none (spontaneous)

8. Ethanolamine transport via diffusion  extracellular (ETHAt)
   Ethanolamine [extracellular space] <=> Ethanolamine [cytosol]

9. Formate transport via diffusion (FORt)
   Formate [extracellular space] <=> Formate [cytosol]

10. Glyceraldehyde facilitated diffusion (GLYALDt)
   D-Glyceraldehyde [extracellular space] <=> D-Glyceraldehyde [cytosol]
   Genes: WP_081656746.1

11. Glycolate transport via proton symport, reversible (GLYCLTt2r)
   Glycolate [extracellular space] + H+ [extracellular space] <=> Glycolate [cytosol] + H+ [cytosol]

12. Glycerol transport via channel (GLYCt)
   Glycerol [cytosol] <=> Glycerol [extracellular space]
   Genes: WP_081656746.1

13. H2O transport via diffusion (H2Ot)
   H2O [extracellular space] <=> H2O [cytosol]
   Genes: none (spontaneous)

14. H2St
   Hydrogen sulfide [extracellular space] <=> Hydrogen sulfide [cytosol]
   Genes: none (spontaneous)

15. Potassium reversible transport  via proton symport (Kt2r)
   H+ [extracellular space] + Potassium [extracellular space] => H+ [cytosol] + Potassium [cytosol]
   Genes: AYW78_RS00855 [WP_042733677_1]

16. LYStiDF (LYSt5r)
   L-Lysine [extracellular space] <=> L-Lysine [cytosol]
   Genes: AYW78_RS01865 [WP_042734329_1]

17. Sodium proton antiporter  HNA is 11 (NAt3_1)
   Sodium [cytosol] + H+ [extracellular space] => H+ [cytosol] + Sodium [extracellular space]
   Genes: AYW78_RS05965 [WP_027691254_1] or AYW78_RS01755 [WP_027691884_1] or AYW78_RS01760 [WP_051210241_1] or AYW78_RS08795 [WP_081656862_1] or AYW78_RS01765 [WP_082038192_1]

18. Ammonia reversible transport (NH4t)
   Ammonium [extracellular space] <=> Ammonium [cytosol]
   Genes: AYW78_RS05310 [WP_027691349_1] (can also be spontaneous)

19. NMN permease (NMNP)
   NMN [extracellular space] => NMN [cytosol]
   Genes: pnuC [WP_042734373_1]

20. NO transport (diffusion) (NOt)
   Nitric oxide [extracellular space] <=> Nitric oxide [cytosol]

21. O2 transport  diffusion (O2t)
   O2 [extracellular space] <=> O2 [cytosol]
   Genes: none (spontaneous)

22. Ornithine transport via diffusion (ORNt)
   Ornithine [extracellular space] <=> Ornithine [cytosol]
   Genes: AYW78_RS01865 [WP_042734329_1]

23. Succinate transport via proton symport (SUCCt2r)
   H+ [extracellular space] + Succinate [extracellular space] <=> H+ [cytosol] + Succinate [cytosol]
   Genes: AYW78_RS09735 [WP_042733814_1]

24. Urea transport via facilitate diffusion (UREAt)
   Urea [extracellular space] <=> Urea [cytosol]
   Genes: WP_081656746.1

Genes: AYW78_RS06930, AYW78_RS01865, WP_081656746.1, AYW78_RS00855, AYW78_RS05965, AYW78_RS01755, AYW78_RS01760, AYW78_RS08795, AYW78_RS01765, AYW78_RS05310, pnuC, AYW78_RS09735